Glycolysis / Gluconeogenesis in unclassified Christensenellaceae-Catabacteriaceae (metagenomic species pangenome msp_0314)
Subsystem of Gut microbiome atlas model msp_0314, a genome-scale metabolic model of unclassified Christensenellaceae-Catabacteriaceae (metagenomic species pangenome msp_0314). It holds 17 reactions.
The model file names no subsystems; reactions are grouped by the subsystem or pathway that their identifiers have in BiGG, VMH, KEGG or MetaCyc, so a group may be only a fragment of its pathway.

- ATP + Oxaloacetate + H+ => ADP + CO2 + Phosphoenolpyruvate in the cytosol. ATP:oxaloacetate carboxy-lyase (transphosphorylating) (EC 4.1.1.49), no gene assigned.
- ADP + Phosphoenolpyruvate => ATP + Pyruvate in the cytosol. ATP:pyruvate O2-phosphotransferase (EC 2.7.1.40), no gene assigned.
- Pyruvate + TPP + H+ => CO2 + 2-Hydroxyethyl-ThPP in the cytosol. pyruvate:thiamin diphosphate acetaldehydetransferase (EC 1.2.4.1, 2.2.1.6, 4.1.1.1), no gene assigned.
- CoA + Pyruvate + 2 Oxidizedferredoxin => CO2 + Acetyl-CoA + 2 H+ + 2 Reducedferredoxin in the cytosol. pyruvate:ferredoxin 2-oxidoreductase (CoA-acetylating) (EC 1.2.7.1), no gene assigned.
- Acetyl-CoA + Dihydrolipoamide <=> CoA + S-Acetyldihydrolipoamide in the cytosol. acetyl-CoA:enzyme N6-(dihydrolipoyl)lysine S-acetyltransferase (EC 2.3.1.12), no gene assigned.
- NAD + Ethanol <=> NADH + H+ + Acetaldehyde in the cytosol. Ethanol:NAD+ oxidoreductase (EC 1.1.1.1, 1.1.1.71), no gene assigned.
- H2O + NAD + Acetaldehyde => NADH + Acetate + 2 H+ in the cytosol. Acetaldehyde:NAD+ oxidoreductase (EC 1.2.1.3, 1.2.1.5), no gene assigned.
- ATP + CoA + Acetate + H+ => PPi + AMP + Acetyl-CoA in the cytosol. Acetate:CoA ligase (AMP-forming) (EC 6.2.1.1), no gene assigned.
- Glucose-1-phosphate <=> D-glucose-6-phosphate in the cytosol. alpha-D-Glucose 1-phosphate 1,6-phosphomutase (EC 5.4.2.2, 5.4.2.5), no gene assigned.
- D-glucose-6-phosphate <=> beta-D-Glucose 6-phosphate in the cytosol. alpha-D-Glucose 6-phosphate ketol-isomerase (EC 5.1.3.15, 5.3.1.9), no gene assigned.
- beta-D-Glucose 6-phosphate <=> D-fructose-6-phosphate in the cytosol. beta-D-Glucose 6-phosphate ketol-isomerase (EC 5.3.1.9), no gene assigned.
- Glyceraldehyde3-phosphate <=> Glycerone-phosphate in the cytosol. D-Glyceraldehyde-3-phosphate ketol-isomerase (EC 5.3.1.1), no gene assigned.
- NAD + Phosphate + Glyceraldehyde3-phosphate <=> NADH + 1,3-Bisphospho-D-glycerate in the cytosol. D-Glyceraldehyde-3-phosphate:NAD+ oxidoreductase(phosphorylating) (EC 1.2.1.12, 1.2.1.13, 1.2.1.59), no gene assigned.
- ADP + 1,3-Bisphospho-D-glycerate => ATP + H+ + 3-Phosphoglycerate in the cytosol. ATP:3-phospho-D-glycerate 1-phosphotransferase (EC 2.7.2.3), no gene assigned.
- 2-Phospho-D-glycerate <=> 3-Phosphoglycerate in the cytosol. 2-Phospho-D-glycerate 2,3-phosphomutase (EC 5.4.2.1, 5.4.2.4), no gene assigned.
- D-Glucose <=> beta-D-Glucose in the cytosol. alpha-D-Glucose 1-epimerase (EC 5.1.3.3), no gene assigned.
- ATP + beta-D-Glucose => ADP + beta-D-Glucose 6-phosphate in the cytosol. ATP:D-glucose 6-phosphotransferase (EC 2.7.1.1, 2.7.1.2), no gene assigned.